A KEGG organism pathway
Organism: Vibrio aquimaris (Prokaryotes > Bacteria > other Gammaproteobacteria > Vibrio)
Genes are placed on KEGG's reference pathway by orthology. The organism may not use every step.

Reaction sequence 1
1. 5-Phospho-alpha-D-ribose 1-diphosphate + L-Glutamine => 5-Phosphoribosylamine. 5-Phosphoribosylamine + Diphosphate + L-Glutamate <=> L-Glutamine + 5-Phospho-alpha-D-ribose 1-diphosphate + H2O (R01072, EC 2.4.2.14). Catalysed by amidophosphoribosyltransferase: purF (FIV01_10505).
2. 5-Phosphoribosylamine => 5'-Phosphoribosylglycinamide. ATP + 5-Phosphoribosylamine + Glycine <=> ADP + Orthophosphate + 5'-Phosphoribosylglycinamide (R04144, EC 6.3.4.13). Catalysed by phosphoribosylamine---glycine ligase: purD (FIV01_13645).
3. 5'-Phosphoribosylglycinamide => 5'-Phosphoribosyl-N-formylglycinamide. 10-Formyltetrahydrofolate + 5'-Phosphoribosylglycinamide <=> Tetrahydrofolate + 5'-Phosphoribosyl-N-formylglycinamide (R04325, EC 2.1.2.2). Catalysed by phosphoribosylglycinamide formyltransferase 1: purN (FIV01_03435).
4. 5'-Phosphoribosyl-N-formylglycinamide => 2-(Formamido)-N1-(5'-phosphoribosyl)acetamidine. ATP + 5'-Phosphoribosyl-N-formylglycinamide + L-Glutamine + H2O <=> ADP + Orthophosphate + 2-(Formamido)-N1-(5'-phosphoribosyl)acetamidine + L-Glutamate (R04463, EC 6.3.5.3). Catalysed by phosphoribosylformylglycinamidine synthase: purL (FIV01_03365).
5. 2-(Formamido)-N1-(5'-phosphoribosyl)acetamidine => Aminoimidazole ribotide. ATP + 2-(Formamido)-N1-(5'-phosphoribosyl)acetamidine <=> ADP + Orthophosphate + Aminoimidazole ribotide (R04208, EC 6.3.3.1). Catalysed by phosphoribosylformylglycinamidine cyclo-ligase: purM (FIV01_03440).
6. Aminoimidazole ribotide => 5-Carboxyamino-1-(5-phospho-D-ribosyl)imidazole. ATP + Aminoimidazole ribotide + HCO3- <=> ADP + Orthophosphate + 5-Carboxyamino-1-(5-phospho-D-ribosyl)imidazole (R07404, EC 6.3.4.18). Catalysed by 5-(carboxyamino)imidazole ribonucleotide synthase: purK (FIV01_00340).
7. 5-Carboxyamino-1-(5-phospho-D-ribosyl)imidazole <=> 1-(5-Phospho-D-ribosyl)-5-amino-4-imidazolecarboxylate (R07405, EC 5.4.99.18). Catalysed by 5-(carboxyamino)imidazole ribonucleotide mutase: purE (FIV01_00345).
8. 1-(5-Phospho-D-ribosyl)-5-amino-4-imidazolecarboxylate <=> 1-(5'-Phosphoribosyl)-5-amino-4-(N-succinocarboxamide)-imidazole. ATP + 1-(5-Phospho-D-ribosyl)-5-amino-4-imidazolecarboxylate + L-Aspartate <=> ADP + Orthophosphate + 1-(5'-Phosphoribosyl)-5-amino-4-(N-succinocarboxamide)-imidazole (R04591, EC 6.3.2.6). Catalysed by phosphoribosylaminoimidazole-succinocarboxamide synthase: purC (FIV01_07955).
9. 1-(5'-Phosphoribosyl)-5-amino-4-(N-succinocarboxamide)-imidazole <=> 1-(5'-Phosphoribosyl)-5-amino-4-imidazolecarboxamide. 1-(5'-Phosphoribosyl)-5-amino-4-(N-succinocarboxamide)-imidazole <=> Fumarate + 1-(5'-Phosphoribosyl)-5-amino-4-imidazolecarboxamide (R04559, EC 4.3.2.2). Catalysed by adenylosuccinate lyase: purB (FIV01_06040).
10. 1-(5'-Phosphoribosyl)-5-amino-4-imidazolecarboxamide => 1-(5'-Phosphoribosyl)-5-formamido-4-imidazolecarboxamide. 10-Formyltetrahydrofolate + 1-(5'-Phosphoribosyl)-5-amino-4-imidazolecarboxamide <=> Tetrahydrofolate + 1-(5'-Phosphoribosyl)-5-formamido-4-imidazolecarboxamide (R04560, EC 2.1.2.3). Catalysed by phosphoribosylaminoimidazolecarboxamide formyltransferase / IMP cyclohydrolase: purH (FIV01_13640).
11. 1-(5'-Phosphoribosyl)-5-formamido-4-imidazolecarboxamide <=> IMP. IMP + H2O <=> 1-(5'-Phosphoribosyl)-5-formamido-4-imidazolecarboxamide (R01127, EC 3.5.4.10). Catalysed by phosphoribosylaminoimidazolecarboxamide formyltransferase / IMP cyclohydrolase: purH.

Reaction sequence 2 (genes listed for only part of it)
1. AMP => IMP. Reaction R00181. No gene is listed for this step.
2. IMP => Inosine. IMP + H2O <=> Inosine + Orthophosphate (R01126, EC 3.1.3.5). Catalysed by 5'-nucleotidase: FIV01_16160; 5'/3'-nucleotidase: surE (FIV01_12450); 5'-nucleotidase / UDP-sugar diphosphatase: yfkN (FIV01_04045).
3. From the substrate of step 1: AMP => Adenosine. AMP + H2O <=> Adenosine + Orthophosphate (R00183, EC 3.1.3.5). Catalysed by 5'-nucleotidase: FIV01_16160; 5'/3'-nucleotidase: surE; 5'-nucleotidase / UDP-sugar diphosphatase: yfkN.
4. Adenosine => Inosine. Adenosine + H2O <=> Inosine + Ammonia (R01560, EC 3.5.4.4). Catalysed by adenosine deaminase: FIV01_15860; purine-nucleoside/S-methyl-5'-thioadenosine phosphorylase / adenosine deaminase: yfiH (FIV01_02770).
5. Inosine <=> Hypoxanthine. Inosine + Orthophosphate <=> Hypoxanthine + alpha-D-Ribose 1-phosphate (R01863, EC 2.4.2.1). Catalysed by purine-nucleoside phosphorylase: deoD1 (FIV01_11530), deoD2 (FIV01_17735); purine-nucleoside/S-methyl-5'-thioadenosine phosphorylase / adenosine deaminase: yfiH.
6. Hypoxanthine => Xanthine. Hypoxanthine + NAD+ + H2O <=> Xanthine + NADH + H+ (R01768, EC 1.17.1.4). Catalysed by xanthine dehydrogenase small subunit: hcrC (FIV01_18795); xanthine dehydrogenase large subunit: pucD (FIV01_18790).
7. Xanthine => Urate. Xanthine + NAD+ + H2O <=> Urate + NADH + H+ (R02103, EC 1.17.1.4). Catalysed by xanthine dehydrogenase small subunit: hcrC; xanthine dehydrogenase large subunit: pucD.

Reaction sequence 3
1. IMP => Xanthosine 5'-phosphate. IMP + NAD+ + H2O <=> Xanthosine 5'-phosphate + NADH + H+ (R01130, EC 1.1.1.205). Catalysed by IMP dehydrogenase: guaB2 (FIV01_03165).
2. Xanthosine 5'-phosphate => GMP. ATP + Xanthosine 5'-phosphate + Ammonia <=> AMP + Diphosphate + GMP (R01230, EC 6.3.5.2). Catalysed by GMP synthase (glutamine-hydrolysing): guaA (FIV01_03170), FIV01_08085. Alternatively: ATP + Xanthosine 5'-phosphate + L-Glutamine + H2O <=> AMP + Diphosphate + GMP + L-Glutamate (R01231, EC 6.3.5.2). Catalysed by GMP synthase (glutamine-hydrolysing): guaA, FIV01_08085.
3. GMP <=> GDP. ATP + GMP <=> ADP + GDP (R00332, EC 2.7.4.8). Catalysed by guanylate kinase: gmk (FIV01_00650).
4. GDP <=> GTP. ATP + GDP <=> ADP + GTP (R00330, EC 2.7.4.6). Catalysed by nucleoside-diphosphate kinase: ndk (FIV01_02880).

Reaction sequence 4
1. IMP => N6-(1,2-Dicarboxyethyl)-AMP. GTP + IMP + L-Aspartate <=> GDP + Orthophosphate + N6-(1,2-Dicarboxyethyl)-AMP (R01135, EC 6.3.4.4). Catalysed by adenylosuccinate synthase: purA (FIV01_13395).
2. N6-(1,2-Dicarboxyethyl)-AMP => AMP. N6-(1,2-Dicarboxyethyl)-AMP <=> Fumarate + AMP (R01083, EC 4.3.2.2). Catalysed by adenylosuccinate lyase: purB.
3. AMP <=> ADP. ATP + AMP <=> 2 ADP (R00127, EC 2.7.4.3). Catalysed by adenylate kinase: adk (FIV01_03745).
4. ADP <=> ATP. ATP + NDP <=> ADP + Nucleoside triphosphate (R00331, EC 2.7.4.6). Catalysed by nucleoside-diphosphate kinase: ndk.

Reaction sequence 5
1. ADP => dADP. dADP + Thioredoxin disulfide + H2O <=> Thioredoxin + ADP (R02017, EC 1.17.4.1). Catalysed by ribonucleoside-diphosphate reductase alpha chain: nrdA (FIV01_08045); ribonucleoside-diphosphate reductase beta chain: nrdB (FIV01_08050).
2. dADP <=> dATP. ATP + dADP <=> ADP + dATP (R01137, EC 2.7.4.6). Catalysed by nucleoside-diphosphate kinase: ndk.
3. New starting compound: GDP => dGDP. dGDP + Thioredoxin disulfide + H2O <=> GDP + Thioredoxin (R02019, EC 1.17.4.1). Catalysed by ribonucleoside-diphosphate reductase alpha chain: nrdA; ribonucleoside-diphosphate reductase beta chain: nrdB.
4. dGDP <=> dGTP. ATP + dGDP <=> ADP + dGTP (R01857, EC 2.7.4.6). Catalysed by nucleoside-diphosphate kinase: ndk.
5. New starting compound: CDP => dCDP. dCDP + Thioredoxin disulfide + H2O <=> Thioredoxin + CDP (R02024, EC 1.17.4.1). Catalysed by ribonucleoside-diphosphate reductase alpha chain: nrdA; ribonucleoside-diphosphate reductase beta chain: nrdB.
6. dCDP => dCTP. ATP + dCDP <=> ADP + dCTP (R02326, EC 2.7.4.6). Catalysed by nucleoside-diphosphate kinase: ndk.
7. New starting compound: UDP => dUDP. dUDP + Thioredoxin disulfide + H2O <=> Thioredoxin + UDP (R02018, EC 1.17.4.1). Catalysed by ribonucleoside-diphosphate reductase alpha chain: nrdA; ribonucleoside-diphosphate reductase beta chain: nrdB.
8. dUDP => dUTP. ATP + dUDP <=> ADP + dUTP (R02331, EC 2.7.4.6). Catalysed by nucleoside-diphosphate kinase: ndk.

Reaction sequence 6
1. GMP => Guanosine. GMP + H2O <=> Guanosine + Orthophosphate (R01227, EC 3.1.3.5). Catalysed by 5'-nucleotidase: FIV01_16160; 5'/3'-nucleotidase: surE; 5'-nucleotidase / UDP-sugar diphosphatase: yfkN.
2. Guanosine <=> Guanine. Guanosine + Orthophosphate <=> Guanine + alpha-D-Ribose 1-phosphate (R02147, EC 2.4.2.1). Catalysed by purine-nucleoside phosphorylase: deoD1, deoD2; purine-nucleoside/S-methyl-5'-thioadenosine phosphorylase / adenosine deaminase: yfiH.
3. Guanine => Xanthine. Guanine + H2O <=> Xanthine + Ammonia (R01676, EC 3.5.4.3). Catalysed by guanine deaminase: guaD (FIV01_18780).
4. Xanthine => Urate. Reaction R02103 (hcrC, pucD), as in step 7 of reaction sequence 2.

Reaction sequence 7 (genes listed for only part of it)
1. Xanthine => Urate. Reaction R02103 (hcrC, pucD), as in step 7 of reaction sequence 2.
2. Urate => 5-Hydroxyisourate. Reaction R02106 or R09514. No gene is listed for this step.
3. 5-Hydroxyisourate => 5-Hydroxy-2-oxo-4-ureido-2,5-dihydro-1H-imidazole-5-carboxylate. 5-Hydroxyisourate + H2O <=> 5-Hydroxy-2-oxo-4-ureido-2,5-dihydro-1H-imidazole-5-carboxylate (R06601, EC 3.5.2.17). Catalysed by 5-hydroxyisourate hydrolase: pucM (FIV01_18650).
4. 5-Hydroxy-2-oxo-4-ureido-2,5-dihydro-1H-imidazole-5-carboxylate => (S)-Allantoin. 5-Hydroxy-2-oxo-4-ureido-2,5-dihydro-1H-imidazole-5-carboxylate <=> (S)-Allantoin + CO2 (R06604, EC 4.1.1.97). Catalysed by 2-oxo-4-hydroxy-4-carboxy-5-ureidoimidazoline decarboxylase: pucL (FIV01_18745).
5. (S)-Allantoin <=> Allantoate. (S)-Allantoin + H2O <=> Allantoate (R02425, EC 3.5.2.5). Catalysed by allantoinase: pgdA (FIV01_18740).
6. Allantoate <=> Urea. Allantoate + H2O <=> (S)-Ureidoglycolate + Urea (R02422, EC 3.5.3.4). Catalysed by allantoicase: alc (FIV01_18750).

Further reactions
- D-Ribose 5-phosphate => 5-Phospho-alpha-D-ribose 1-diphosphate. ATP + D-Ribose 5-phosphate <=> AMP + 5-Phospho-alpha-D-ribose 1-diphosphate (R01049, EC 2.7.6.1). Catalysed by ribose-phosphate pyrophosphokinase: prs (FIV01_04000).
- 1-(5'-Phosphoribosyl)-5-amino-4-imidazolecarboxamide <=> 5-Amino-4-imidazolecarboxyamide. 1-(5'-Phosphoribosyl)-5-amino-4-imidazolecarboxamide + Diphosphate <=> 5-Amino-4-imidazolecarboxyamide + 5-Phospho-alpha-D-ribose 1-diphosphate (R04378, EC 2.4.2.7). Catalysed by adenine phosphoribosyltransferase: apt (FIV01_10280), pyrE2 (FIV01_18625).
- AMP => Adenine. AMP + H2O <=> Adenine + D-Ribose 5-phosphate (R00182, EC 3.2.2.4). Catalysed by pyrimidine/purine-5'-nucleotide nucleosidase: ygdH (FIV01_10795).
- Adenine => Hypoxanthine. Adenine + H2O <=> Hypoxanthine + Ammonia (R01244, EC 3.5.4.2). Catalysed by adenine deaminase: FIV01_09725.
- Hypoxanthine => IMP. IMP + Diphosphate <=> Hypoxanthine + 5-Phospho-alpha-D-ribose 1-diphosphate (R01132, EC 2.4.2.8). Catalysed by hypoxanthine phosphoribosyltransferase: hpt (FIV01_12305).
- Adenine <=> Deoxyadenosine. Deoxyadenosine + Orthophosphate <=> Adenine + 2-Deoxy-D-ribose 1-phosphate (R02557, EC 2.4.2.1). Catalysed by purine-nucleoside phosphorylase: deoD1, deoD2.
- dAMP <=> dADP. ATP + dAMP <=> ADP + dADP (R01547, EC 2.7.4.3). Catalysed by adenylate kinase: adk.
- dAMP <=> Deoxyadenosine. dAMP + H2O <=> Deoxyadenosine + Orthophosphate (R02088, EC 3.1.3.5, 3.1.3.89). Catalysed by 5'-nucleotidase: FIV01_16160; 5'/3'-nucleotidase: surE; 5'-deoxynucleotidase: yfbR (FIV01_09690); 5'-nucleotidase / UDP-sugar diphosphatase: yfkN.
- Deoxyadenosine => Deoxyinosine. Deoxyadenosine + H2O <=> Deoxyinosine + Ammonia (R02556, EC 3.5.4.4). Catalysed by adenosine deaminase: FIV01_15860.
- Deoxyinosine <=> Hypoxanthine. Deoxyinosine + Orthophosphate <=> Hypoxanthine + 2-Deoxy-D-ribose 1-phosphate (R02748, EC 2.4.2.1). Catalysed by purine-nucleoside phosphorylase: deoD1, deoD2.
- AMP <=> Adenine. AMP + Diphosphate <=> Adenine + 5-Phospho-alpha-D-ribose 1-diphosphate (R00190, EC 2.4.2.7). Catalysed by adenine phosphoribosyltransferase: apt, pyrE2.
- Inosine <=> IMP. ATP + Inosine <=> ADP + IMP (R01131, EC 2.7.1.73). Catalysed by inosine kinase: gsk1 (FIV01_06055), gsk2 (FIV01_15425).
- Adenosine <=> Adenine. Adenosine + Orthophosphate <=> Adenine + alpha-D-Ribose 1-phosphate (R01561, EC 2.4.2.1). Catalysed by purine-nucleoside phosphorylase: deoD1, deoD2; purine-nucleoside/S-methyl-5'-thioadenosine phosphorylase / adenosine deaminase: yfiH.
- Xanthine => Xanthosine 5'-phosphate. Xanthosine 5'-phosphate + Diphosphate <=> Xanthine + 5-Phospho-alpha-D-ribose 1-diphosphate (R02142, EC 2.4.2.22, 2.4.2.8). Catalysed by hypoxanthine phosphoribosyltransferase: hpt; xanthine phosphoribosyltransferase: gpt (FIV01_11325).
- Xanthosine 5'-phosphate => Xanthosine. Xanthosine 5'-phosphate + H2O <=> Xanthosine + Orthophosphate (R02719, EC 3.1.3.5). Catalysed by 5'-nucleotidase: FIV01_16160; 5'/3'-nucleotidase: surE; 5'-nucleotidase / UDP-sugar diphosphatase: yfkN.
- Xanthosine <=> Xanthine. Xanthosine + Orthophosphate <=> Xanthine + alpha-D-Ribose 1-phosphate (R02297, EC 2.4.2.1). Catalysed by purine-nucleoside phosphorylase: deoD1, deoD2.
- (S)-Ureidoglycolate <=> Urea + Glyoxylate. (S)-Ureidoglycolate <=> Glyoxylate + Urea (R00776, EC 4.3.2.3). Catalysed by ureidoglycolate lyase: allA (FIV01_18755).
- Carbamoyl phosphate => HCO3- + Ammonia. ATP + Ammonia + HCO3- <=> ADP + Carbamoyl phosphate + H2O (R00150, EC 2.7.2.2). Catalysed by carbamate kinase: arcC1 (FIV01_13520).
- P1,P4-Bis(5'-adenosyl)tetraphosphate => ADP. P1,P4-Bis(5'-adenosyl)tetraphosphate + H2O <=> 2 ADP (R00125, EC 3.6.1.41). Catalysed by bis(5'-nucleosyl)-tetraphosphatase (symmetrical): apaH (FIV01_12560).
- ATP => AMP. ATP + H2O <=> AMP + Diphosphate (R00087, EC 3.6.1.9). Catalysed by nucleoside triphosphate diphosphatase: mazG (FIV01_02420).
- ATP => 3',5'-Cyclic AMP. ATP <=> 3',5'-Cyclic AMP + Diphosphate (R00089, EC 4.6.1.1). Catalysed by adenylate cyclase, class 1: cyaA (FIV01_13945).
- 3',5'-Cyclic AMP => AMP. 3',5'-Cyclic AMP + H2O <=> AMP (R00191, EC 3.1.4.53). Catalysed by 3',5'-cyclic-AMP phosphodiesterase: cpdA1 (FIV01_11045), cpdA2 (FIV01_11925).
- ATP => dATP. ATP + Formate <=> dATP + CO2 + H2O (R11634, EC 1.1.98.6). Catalysed by ribonucleoside-triphosphate reductase (formate): nrdD (FIV01_15395).
- GMP => IMP. IMP + Ammonia + NADP+ <=> GMP + NADPH + H+ (R01134, EC 1.7.1.7). Catalysed by GMP reductase: guaC (FIV01_15080).
- GMP <=> Guanosine. ATP + Guanosine <=> ADP + GMP (R01228, EC 2.7.1.73). Catalysed by inosine kinase: gsk1, gsk2.
- Guanine => GMP. GMP + Diphosphate <=> Guanine + 5-Phospho-alpha-D-ribose 1-diphosphate (R01229, EC 2.4.2.22, 2.4.2.8). Catalysed by hypoxanthine phosphoribosyltransferase: hpt; xanthine phosphoribosyltransferase: gpt.
- dGTP => dGMP. dGTP + H2O <=> dGMP + Diphosphate (R01855, EC 3.6.1.-). Catalysed by XTP/dITP diphosphohydrolase: rdgB (FIV01_01935).
- dGMP <=> Deoxyguanosine. dGMP + H2O <=> Deoxyguanosine + Orthophosphate (R01968, EC 3.1.3.5, 3.1.3.89). Catalysed by 5'-nucleotidase: FIV01_16160; 5'/3'-nucleotidase: surE; 5'-deoxynucleotidase: yfbR; 5'-nucleotidase / UDP-sugar diphosphatase: yfkN.
- dGMP <=> dGDP. ATP + dGMP <=> ADP + dGDP (R02090, EC 2.7.4.8). Catalysed by guanylate kinase: gmk.
- N6-Succino-2-amino-2'-deoxyadenylate => dZMP. N6-Succino-2-amino-2'-deoxyadenylate <=> dZMP + Fumarate (R12851, EC 4.3.2.2). Catalysed by adenylosuccinate lyase: purB.
- dZMP => dZDP. dZMP + ATP <=> dZDP + ADP (R12852, EC 2.7.4.8). Catalysed by guanylate kinase: gmk.
- dZDP => dZTP. dZDP + ATP <=> dZTP + ADP (R12853, EC 2.7.4.6). Catalysed by nucleoside-diphosphate kinase: ndk.
- Deoxyguanosine <=> Guanine. Deoxyguanosine + Orthophosphate <=> Guanine + 2-Deoxy-D-ribose 1-phosphate (R01969, EC 2.4.2.1). Catalysed by purine-nucleoside phosphorylase: deoD1, deoD2.
- dGTP => Deoxyguanosine. dGTP + H2O <=> Deoxyguanosine + Triphosphate (R01856, EC 3.1.5.1). Catalysed by dGTPase: dgt (FIV01_09720).
- GTP => GMP. GTP + H2O <=> GMP + Diphosphate (R00426, EC 3.6.1.9). Catalysed by nucleoside triphosphate diphosphatase: mazG.
- GTP => Guanosine 3'-diphosphate 5'-triphosphate. ATP + GTP <=> AMP + Guanosine 3'-diphosphate 5'-triphosphate (R00429, EC 2.7.6.5). Catalysed by GTP pyrophosphokinase: relA (FIV01_02415); GTP diphosphokinase / guanosine-3',5'-bis(diphosphate) 3'-diphosphatase: spoT (FIV01_00640).
- Guanosine 3'-diphosphate 5'-triphosphate <=> Guanosine 3',5'-bis(diphosphate). Guanosine 3'-diphosphate 5'-triphosphate + H2O <=> Guanosine 3',5'-bis(diphosphate) + Orthophosphate (R03409, EC 3.6.1.11, 3.6.1.40). Catalysed by exopolyphosphatase / guanosine-5'-triphosphate,3'-diphosphate pyrophosphatase: ppx (FIV01_03025), gppA (FIV01_14040).
- Guanosine 3',5'-bis(diphosphate) <=> GDP. Guanosine 3',5'-bis(diphosphate) + H2O <=> GDP + Diphosphate (R00336, EC 3.1.7.2). Catalysed by GTP diphosphokinase / guanosine-3',5'-bis(diphosphate) 3'-diphosphatase: spoT.
- GTP => 3',5'-Cyclic GMP. GTP <=> 3',5'-Cyclic GMP + Diphosphate (R00434, EC 4.6.1.1). Catalysed by adenylate cyclase, class 1: cyaA.
- GTP => dGTP. GTP + Formate <=> dGTP + CO2 + H2O (R11633, EC 1.1.98.6). Catalysed by ribonucleoside-triphosphate reductase (formate): nrdD.
- ITP => IDP. ITP + H2O <=> IDP + Orthophosphate (R00719, EC 3.6.1.73). Catalysed by inosine/xanthosine triphosphatase: FIV01_02735.
- IDP <=> ITP. ATP + IDP <=> ADP + ITP (R00722, EC 2.7.4.6). Catalysed by nucleoside-diphosphate kinase: ndk.
- ITP => IMP. ITP + H2O <=> IMP + Diphosphate (R00720, EC 3.6.1.66). Catalysed by XTP/dITP diphosphohydrolase: rdgB; nucleoside triphosphate diphosphatase: mazG.
- ADP-ribose => D-Ribose 5-phosphate. ADP-ribose + H2O <=> AMP + D-Ribose 5-phosphate (R01054, EC 3.6.1.13, 3.6.1.-). Catalysed by ADP-ribose diphosphatase: nudF1 (FIV01_11935), nudF2 (FIV01_14760); ADP compounds hydrolase: nudE (FIV01_00620).
- alpha-D-Ribose 1-phosphate <=> D-Ribose 5-phosphate (R01057, EC 5.4.2.2). Catalysed by phosphoglucomutase: pgm (FIV01_10945).
- XTP => Xanthosine 5'-phosphate. XTP + H2O <=> Xanthosine 5'-phosphate + Diphosphate (R02720, EC 3.6.1.66). Catalysed by XTP/dITP diphosphohydrolase: rdgB.
- dIDP <=> dITP. ATP + dIDP <=> ADP + dITP (R03530, EC 2.7.4.6). Catalysed by nucleoside-diphosphate kinase: ndk.
- dITP => 2'-Deoxyinosine 5'-phosphate. dITP + H2O <=> 2'-Deoxyinosine 5'-phosphate + Diphosphate (R03531, EC 3.6.1.66). Catalysed by XTP/dITP diphosphohydrolase: rdgB.
- 2',3'-Cyclic AMP => 3'-AMP. 2',3'-Cyclic AMP + H2O <=> 3'-AMP (R03537, EC 3.1.4.16). Catalysed by 2',3'-cyclic-nucleotide 2'-phosphodiesterase / 3'-nucleotidase: cpdB (FIV01_13190).
- 3'-AMP => Adenosine. 3'-AMP + H2O <=> Adenosine + Orthophosphate (R01562, EC 3.1.3.6). Catalysed by 2',3'-cyclic-nucleotide 2'-phosphodiesterase / 3'-nucleotidase: cpdB; 5'/3'-nucleotidase: surE.
- 2',3'-Cyclic GMP => Guanosine 3'-phosphate. 2',3'-Cyclic GMP + H2O <=> Guanosine 3'-phosphate (R05135, EC 3.1.4.16). Catalysed by 2',3'-cyclic-nucleotide 2'-phosphodiesterase / 3'-nucleotidase: cpdB.
- Guanosine 3'-phosphate => Guanosine. Guanosine 3'-phosphate + H2O <=> Guanosine + Orthophosphate (R02148, EC 3.1.3.6). Catalysed by 2',3'-cyclic-nucleotide 2'-phosphodiesterase / 3'-nucleotidase: cpdB; 5'/3'-nucleotidase: surE.
- Sulfate => Adenylyl sulfate. ATP + Sulfate <=> Diphosphate + Adenylyl sulfate (R00529, EC 2.7.7.4). Catalysed by sulfate adenylyltransferase subunit 1: cysN (FIV01_13175); sulfate adenylyltransferase subunit 2: cysD (FIV01_13180).
- Adenylyl sulfate => 3'-Phosphoadenylyl sulfate. ATP + Adenylyl sulfate <=> ADP + 3'-Phosphoadenylyl sulfate (R00509, EC 2.7.1.25). Catalysed by adenylylsulfate kinase: cysC (FIV01_13165).

Compounds on the reference map, across all species
ATP; ADP; CO2; Ammonia; AMP; GDP; Glycine; DNA; GTP; RNA; Glyoxylate; 3'-Phosphoadenylyl sulfate; Adenosine 3',5'-bisphosphate; Sulfate; L-Glutamine; ITP; Urea; IDP; D-Ribose 5-phosphate; 5-Phospho-alpha-D-ribose 1-diphosphate; IMP; dATP; GMP; Adenine; Carbamoyl phosphate; dADP; Oxalate; Adenosine; Adenylyl sulfate; Guanine; Hypoxanthine; dGTP; HCO3-; Inosine; ADP-ribose; Deoxyguanosine; dAMP; dGDP; dGMP; Urate; Xanthine; Guanosine; Allantoate; Deoxyadenosine; 3',5'-Cyclic AMP; (S)-Ureidoglycolate; alpha-D-Ribose 1-phosphate; Xanthosine 5'-phosphate; XTP; Oxalureate; 3',5'-Cyclic GMP; Guanosine 3',5'-bis(diphosphate); P1,P4-Bis(5'-adenosyl)tetraphosphate; P1,P4-Bis(5'-guanosyl) tetraphosphate; dIDP; dITP; 3'-AMP; Oxamate; Xanthosine; (S)-Ureidoglycine; (R)(-)-Allantoin; (S)-Allantoin; 2',3'-Cyclic AMP; N-Formiminoglycine; 5-Phosphoribosylamine; Aminoimidazole ribotide; Adenosine tetraphosphate; Inosine 5'-tetraphosphate; N6-(1,2-Dicarboxyethyl)-AMP; 5'-Phosphoribosylglycinamide; 5-Amino-4-imidazolecarboxyamide; 5'-Phosphoribosyl-N-formylglycinamide; P1,P4-Bis(5'-xanthosyl) tetraphosphate; Guanosine 3'-diphosphate 5'-triphosphate; 2-(Formamido)-N1-(5'-phosphoribosyl)acetamidine; 1-(5'-Phosphoribosyl)-5-amino-4-imidazolecarboxamide; 1-(5'-Phosphoribosyl)-5-formamido-4-imidazolecarboxamide; 1-(5-Phospho-D-ribosyl)-5-amino-4-imidazolecarboxylate; 1-(5'-Phosphoribosyl)-5-amino-4-(N-succinocarboxamide)-imidazole; 5-Aminoimidazole; Deoxyinosine; Urate-3-ribonucleoside; 5-Ureido-4-imidazole carboxylate; 5-Amino-4-imidazole carboxylate; Acetyl adenylate; Guanosine 3'-phosphate; 2',3'-Cyclic GMP; Imidazolone; 2'-Deoxyinosine 5'-phosphate; P1,P3-Bis(5'-adenosyl) triphosphate; 5'-Benzoylphosphoadenosine; 5'-Butyrylphosphoinosine; 5-Hydroxyisourate; 5-Hydroxy-2-oxo-4-ureido-2,5-dihydro-1H-imidazole-5-carboxylate; 5-Carboxyamino-1-(5-phospho-D-ribosyl)imidazole; N6-Succino-2-amino-2'-deoxyadenylate; dZMP; dZDP; dZTP; 8-Hydroxyadenine; 2,8-Dihydroxyadenine

Name of this pathway: Purine metabolism - Vibrio aquimaris
KEGG pathway vaq00230
Class: Metabolism > Nucleotide metabolism

Modules complete in this genome
- De novo purine biosynthesis, PRPP + glutamine => IMP (M00048)
- Adenine ribonucleotide biosynthesis, IMP => ADP,ATP (M00049)
- Guanine ribonucleotide biosynthesis, IMP => GDP,GTP (M00050)
- Deoxyribonucleotide biosynthesis, ADP/GDP/CDP/UDP => dATP/dGTP/dCTP/dUTP (M00053)
- PRPP biosynthesis, ribose-5P => PRPP (M00005)
- Guanine ribonucleotide degradation, GMP => Urate (M00959)
- Adenine ribonucleotide degradation, AMP => Urate (M00958)

Related pathways
- Pentose phosphate pathway; Arginine biosynthesis; Alanine, aspartate and glutamate metabolism; Glycine, serine and threonine metabolism; Histidine metabolism; Glyoxylate and dicarboxylate metabolism; Thiamine metabolism; Riboflavin metabolism; Folate biosynthesis
